L-lysine degradation via saccharopine pathway in Ophiostoma piceae UAMH 11346

Class: Amino-acid degradation. Proteins placed by automatic annotation (unreviewed entries).

Other members. Genes: F503_01924 (S3BW86)
